Organism: Haemonchus contortus. Proteins placed by automatic annotation (unreviewed entries).

Sub-pathway: L-alanine and anthranilate from L-kynurenine
Step 1 of 1: kynureninase (EC 3.7.1.3). Genes: A0A7I5EEX4
  3-hydroxy-L-kynurenine + H2O = 3-hydroxyanthranilate + L-alanine + H(+) [RHEA:25143]
  L-kynurenine + H2O = anthranilate + L-alanine + H(+) [RHEA:16813]

Pathway: L-kynurenine degradation (amino-acid degradation) in Haemonchus contortus.
